One subsystem of AGORA2 Bacteroides timonensis AP1, a genome-scale metabolic model of Bacteroides timonensis AP1, version 2.01: 17 reactions and 14 genes.

1. L-aspartate oxidase, EC 1.4.3.16
   L-aspartate + H2O + O2 => Hydrogen peroxide + Ammonium + Oxaloacetate  (cytosol)
   Genes: g.207957.CDS.3289
   MetaNetX MNXR81763

2. L-aspartate oxidase, EC 1.4.3.16
   L-aspartate + O2 => Hydrogen peroxide + H+ + Iminoaspartate  (cytosol)
   Genes: g.207957.CDS.3289
   MetaNetX MNXR81767

3. quinolinate synthase, EC 4.1.99.-
   Dihydroxyacetone phosphate + Iminoaspartate => 2 H2O + phosphate + quinolinate(2-)  (cytosol)
   Genes: g.207957.CDS.747
   MetaNetX MNXR84092

4. Nicotinate-Nucleotide Diphosphorylase (Carboxylating), EC 2.4.2.19
   2 H+ + 5-Phospho-alpha-D-ribose 1-diphosphate + quinolinate(2-) => CO2 + Nicotinate D-ribonucleotide + Diphosphate  (cytosol)
   Genes: g.207957.CDS.4463 or g.207957.CDS.3528
   Rhea 12736; KEGG R03348; MetaNetX MNXR101980

5. Nicotinate-Nucleotide Adenylyltransferase, EC 2.7.7.1, 2.7.7.18
   ATP + H+ + Nicotinate D-ribonucleotide => Deamino-NAD+ + Diphosphate  (cytosol)
   Genes: g.207957.CDS.1113 or g.207957.CDS.1113
   Rhea 22863; KEGG R03005; MetaNetX MNXR101978

6. NAD synthase (nh3), EC 6.3.1.5, 6.3.5.1
   ATP + Deamino-NAD+ + Ammonium => AMP + H+ + NAD+ + Diphosphate  (cytosol)
   Genes: g.207957.CDS.1079
   Rhea 21191; KEGG R00189; MetaNetX MNXR101897

7. NAD Synthase (Glutamine-Hydrolysing), EC 6.3.5.1
   ATP + Deamino-NAD+ + L-glutamine + H2O => AMP + L-glutamate + H+ + NAD+ + Diphosphate  (cytosol)
   Genes: g.207957.CDS.1079
   Rhea 24387; KEGG R00257; MetaNetX MNXR97678

8. Nicotinate-nucleotide dimethylbenzimidazole phosphoribosyltransferase, EC 2.4.2.21
   5,6-Dimethylbenzimidazole + Nicotinate D-ribonucleotide => N1-(5-Phospho-alpha-D-ribosyl)-5,6-dimethylbenzimidazole + H+ + Nicotinate  (cytosol)
   Genes: g.207957.CDS.3338
   MetaNetX MNXR3837

9. NAPRTase, EC 2.4.2.11
   H+ + Nicotinate + 5-Phospho-alpha-D-ribose 1-diphosphate => Nicotinate D-ribonucleotide + Diphosphate  (cytosol)
   MetaNetX MNXR101910

10. Nicotinate D-Ribonucleotide Phosphohydrolase, EC 3.1.3.-, 3.1.3.5
   H2O + Nicotinate D-ribonucleotide => Nicotinate D-ribonucleoside + phosphate  (cytosol)
   Genes: g.207957.CDS.4286 or g.207957.CDS.3807 or g.207957.CDS.2999
   Rhea 30938; KEGG R03346; MetaNetX MNXR102027

11. nucleotide phosphatase, EC 2.4.2.1
   H+ + Nicotinate + alpha-D-Ribose 1-phosphate <=> Nicotinate D-ribonucleoside + phosphate  (cytosol)
   Genes: g.207957.CDS.1181 or g.207957.CDS.4314
   MetaNetX MNXR3856

12. NAD Kinase, EC 2.7.1.23
   ATP + NAD+ => ADP + H+ + NADP+  (cytosol)
   Genes: g.207957.CDS.2935
   Rhea 18632; KEGG R00104; MetaNetX MNXR101882

13. NAD kinase (dTTP), EC 2.7.1.23
   dTTP + NAD+ => dTDP + H+ + NADP+  (cytosol)
   Genes: g.207957.CDS.2935
   MetaNetX MNXR94325

14. nicotinamide-nucleotide adenylyltransferase, EC 2.7.7.1, 2.7.7.18
   ATP + H+ + NMN => NAD+ + Diphosphate  (cytosol)
   Genes: g.207957.CDS.1113
   Rhea 21363; KEGG R00137; MetaNetX MNXR95841

15. NMN phosphatase, EC 3.1.3.2
   ADP + H+ + NMN => ATP + N-Ribosylnicotinamide  (cytosol)
   Genes: g.207957.CDS.1445
   MetaNetX MNXR4644

16. Purine-Nucleoside Phosphorylase, EC 2.4.2.-, 2.4.2.1
   phosphate + N-Ribosylnicotinamide <=> H+ + Nicotinamide + alpha-D-Ribose 1-phosphate  (cytosol)
   Genes: g.207957.CDS.4314 or g.207957.CDS.1181
   KEGG R02294; MetaNetX MNXR103048

17. nicotinamidase, EC 3.5.1.19
   H2O + Nicotinamide => Nicotinate + Ammonium  (cytosol)
   MetaNetX MNXR83458

Subsystem: NAD metabolism